Organism: Paraburkholderia panacisoli. Proteins placed by automatic annotation (unreviewed entries).

Member: chorismate lyase (EC 4.1.3.40). Genes: ubiC (FVF58_19115, A0A5B0H5T9)
  chorismate = 4-hydroxybenzoate + pyruvate [RHEA:16505]
Member: 4-hydroxybenzoate polyprenyltransferase (EC 2.5.1.39). Genes: ubiA (FVF58_27155, A0A5B0GTL2)
  all-trans-octaprenyl diphosphate + 4-hydroxybenzoate = 4-hydroxy-3-(all-trans-octaprenyl)benzoate + diphosphate [RHEA:27782]
Member: 2-methoxy-6-polyprenyl-1,4-benzoquinol methylase (EC 2.1.1.201); demethylmenaquinone methyltransferase (EC 2.1.1.163). Genes: ubiE (FVF58_02975, A0A5B0HIS4)
  a 2-methoxy-6-(all-trans-polyprenyl)benzene-1,4-diol + S-adenosyl-L-methionine = a 5-methoxy-2-methyl-3-(all-trans-polyprenyl)benzene-1,4-diol + S-adenosyl-L-homocysteine + H(+) [RHEA:28286]
  a 2-demethylmenaquinol + S-adenosyl-L-methionine = a menaquinol + S-adenosyl-L-homocysteine + H(+) [RHEA:42640]
Member: 4-hydroxy-3-polyprenylbenzoate decarboxylase (EC 4.1.1.98). Genes: ubiD (FVF58_41595, A0A5B0G8C6)
  a 4-hydroxy-3-(all-trans-polyprenyl)benzoate + H(+) = a 2-(all-trans-polyprenyl)phenol + CO2 [RHEA:41680]
Member: 3-demethylubiquinol 3-O-methyltransferase (EC 2.1.1.64); 2-polyprenyl-6-hydroxyphenol methylase (EC 2.1.1.222). Genes: ubiG (FVF58_31275, A0A5B0GPW3)
  a 3-demethylubiquinol + S-adenosyl-L-methionine = a ubiquinol + S-adenosyl-L-homocysteine + H(+) [RHEA:44380]
  a 3-(all-trans-polyprenyl)benzene-1,2-diol + S-adenosyl-L-methionine = a 2-methoxy-6-(all-trans-polyprenyl)phenol + S-adenosyl-L-homocysteine + H(+) [RHEA:31411]
Member: 3-demethoxyubiquinol 3-hydroxylase (EC 1.14.99.60). Genes: coq7 (FVF58_30370, A0A5B0GQR8)
  a 5-methoxy-2-methyl-3-(all-trans-polyprenyl)benzene-1,4-diol + AH2 + O2 = a 3-demethylubiquinol + A + H2O [RHEA:50908]
Other members. Genes: FVF58_28210 (A0A5B0GSW8), FVF58_22250 (A0A5B0H1J9), ubiB (FVF58_02960, A0A5B0HIA5), ubiJ (FVF58_02965, A0A5B0HIJ4), ubiK (FVF58_03555, A0A5B0HIX6)

Pathway: ubiquinone biosynthesis (cofactor biosynthesis) in Paraburkholderia panacisoli.
